EMBL GEMs Pedobacter luteus DSM 22385: Alternate Carbon Metabolism
Organism: Pedobacter luteus DSM 22385
61 reactions and 55 genes.
The model file names no subsystems; reactions are grouped by the subsystem or pathway that their identifiers have in BiGG, VMH, KEGG or MetaCyc, so a group may be only a fragment of its pathway.

1. S-Propane-1,2-diol facilitated transport (12PPDt)
   (S)-Propane-1,2-diol [extracellular space] <-> (S)-Propane-1,2-diol [cytosol]

2. 2hh24dd hydratase (2HH24DDH1)
   H2O + 2-Hydroxyhepta-2-4-dienedioate -> 2,4-Dihydroxyhept-2-enedioate  (cytosol)

3. 2,4-dihydroxyhept-2-ene-1,7-dioic acid aldolase (DHEDAA), EC 4.1.2.52
   2,4-Dihydroxyhept-2-enedioate -> Pyruvate + Succinic semialdehyde  (cytosol)

4. 2-dehydro-3-deoxy-6-phosphogalactonate aldolase (DDPGALA), EC 4.1.2.55
   2-Dehydro-3-deoxy-D-galactonate 6-phosphate <-> Glyceraldehyde 3-phosphate + Pyruvate  (cytosol)
   Genes: WP_079701125.1

5. Tagatose-bisphosphate aldolase (TGBPA), EC 4.1.2.40
   D-Tagatose 1,6-biphosphate <-> Dihydroxyacetone phosphate + Glyceraldehyde 3-phosphate  (cytosol)

6. Glycerol-3-phosphate dehydrogenase (NADP) (G3PD2), EC 1.1.1.94
   Glycerol 3-phosphate + NADP+ <-> Dihydroxyacetone phosphate + H+ + NADPH  (cytosol)
   Genes: WP_079702190.1

7. Methylisocitrate lyase (MCITL2), EC 4.1.3.30
   Methylisocitrate <-> Pyruvate + Succinate  (cytosol)
   Genes: WP_079703216.1

8. Arabinose-5-phosphate isomerase (A5PISO), EC 5.3.1.13
   D-Ribulose 5-phosphate <-> D-Arabinose 5-phosphate  (cytosol)
   Genes: WP_079701402.1

9. N-acetylmuramate 6-phosphate hydrolase (ACM6PH), EC 4.2.1.126
   N-acetylmuramate 6-phosphate + H2O -> N-Acetyl-D-glucosamine 6-phosphate + D-Lactate  (cytosol)
   Genes: WP_079703342.1

10. N-acetylglucosamine-6-phosphate deacetylase (AGDC), EC 3.5.1.25
   N-Acetyl-D-glucosamine 6-phosphate + H2O -> Acetate + D-Glucosamine 6-phosphate  (cytosol)
   Genes: WP_079701074.1 or WP_079702802.1

11. Glucosamine-6-phosphate deaminase (G6PDA), EC 3.5.99.6
   D-Glucosamine 6-phosphate + H2O -> D-Fructose 6-phosphate + Ammonium  (cytosol)
   Genes: WP_079701075.1 or WP_079703144.1

12. Mannose-6-phosphate isomerase (MAN6PI), EC 5.3.1.8
   D-Mannose 6-phosphate <-> D-Fructose 6-phosphate  (cytosol)
   Genes: WP_079700657.1

13. N-acetylmannosamine 6-phosphate epimerase (AMANAPEr), EC 5.1.3.9
   N-Acetyl-D-mannosamine 6-phosphate <-> N-Acetyl-D-glucosamine 6-phosphate  (cytosol)

14. N-Acetylneuraminate lyase (ACNML), EC 4.1.3.3
   N-Acetylneuraminate -> N-Acetyl-D-mannosamine + Pyruvate  (cytosol)

15. N-acetyl-D-mannosamine kinase (AMANK), EC 2.7.1.60
   N-Acetyl-D-mannosamine + ATP -> N-Acetyl-D-mannosamine 6-phosphate + ADP + H+  (cytosol)

16. Aldehyde dehydrogenase (acetaldehyde, NAD) (ALDD2x), EC 1.2.1.5
   Acetaldehyde + H2O + NAD+ -> Acetate + 2 H+ + NADH  (cytosol)
   Genes: WP_079703122.1

17. Altronate hydrolase (ALTRH), EC 4.2.1.7
   D-Altronate -> 2-Dehydro-3-deoxy-D-gluconate + H2O  (cytosol)
   Genes: WP_079701922.1

18. 2-dehydro-3-deoxygluconokinase (DDGLK), EC 2.7.1.45
   2-Dehydro-3-deoxy-D-gluconate + ATP -> 2-Dehydro-3-deoxy-D-gluconate 6-phosphate + ADP + H+  (cytosol)
   Genes: WP_079701907.1

19. L-fucose isomerase (ARABDI), EC 5.3.1.3
   D Arabinose <-> D-Ribulose  (cytosol)
   Genes: WP_079702306.1

20. 3,5-cyclic-nucleotide phosphodiesterase (CDGUNPD)
   H2O + Cyclic diguanosine monophosphate -> H+ + 5-Phosphoguanylyl(3->5)guanosine  (cytosol)
   Genes: WP_079700609.1 or WP_079701101.1 or WP_079701618.1 or WP_079701769.1 or WP_079702082.1 or WP_079702875.1

21. Diacetylchitobiose-6-phosphate hydrolase (DC6PH)
   Diacetylchitobiose-6-phosphate + H2O -> N-Acetyl-D-glucosamine + N-Acetyl-D-glucosamine 6-phosphate  (cytosol)

22. Beta-fructofuranosidase (FFSD), EC 3.2.1.26
   H2O + Sucrose 6-phosphate -> D-Fructose + D-Glucose 6-phosphate  (cytosol)

23. Xylose isomerase (XYLI2), EC 5.3.1.5
   D-Glucose <-> D-Fructose  (cytosol)
   Genes: WP_079702659.1

24. Phosphoglucomutase (PGMT), EC 5.4.2.5
   D-Glucose 1-phosphate <-> D-Glucose 6-phosphate  (cytosol)
   Genes: WP_079700730.1

25. Alpha,alpha-trehalose-phosphate synthase (UDP-forming) (TRE6PS), EC 2.4.1.15
   D-Glucose 6-phosphate + UDPglucose -> H+ + Alpha,alpha'-Trehalose 6-phosphate + UDP  (cytosol)
   Genes: WP_079702301.1

26. Trehalose-6-phosphate hydrolase (TRE6PH), EC 3.2.1.93
   H2O + Alpha,alpha'-Trehalose 6-phosphate -> D-Glucose 6-phosphate + D-Glucose  (cytosol)
   Genes: WP_079701357.1 or WP_079701366.1

27. D-galactose 1-phosphatase (GAL1PPpp), EC 3.1.3.94
   Alpha-D-Galactose 1-phosphate + H2O -> D-Galactose + Phosphate  (periplasm)
   Genes: WP_079702900.1

28. Galactonate dehydratase (GALCTND), EC 4.2.1.6
   D-Galactonate -> 2-Dehydro-3-deoxy-D-galactonate + H2O  (cytosol)
   Genes: WP_079701125.1 or WP_079701152.1

29. 2-dehydro-3-deoxygalactonokinase (DDGALK), EC 2.7.1.58
   2-Dehydro-3-deoxy-D-galactonate + ATP -> 2-Dehydro-3-deoxy-D-galactonate 6-phosphate + ADP + H+  (cytosol)
   Genes: WP_079701124.1

30. A-galactosidase (melibiose) (GALS3), EC 3.2.1.22
   H2O + Melibiose -> D-Galactose + D-Glucose  (cytosol)
   Genes: WP_079703817.1

31. Galactokinase (GALKr), EC 2.7.1.6
   ATP + D-Galactose <-> ADP + Alpha-D-Galactose 1-phosphate + H+  (cytosol)
   Genes: WP_079702658.1

32. Glycerol kinase (GLYK), EC 2.7.1.30
   ATP + Glycerol -> ADP + Glycerol 3-phosphate + H+  (cytosol)
   Genes: WP_079701942.1

33. Gluconokinase (GNK), EC 2.7.1.12
   ATP + D-Gluconate -> 6-Phospho-D-gluconate + ADP + H+  (cytosol)
   Genes: WP_079703982.1

34. Glucuronate isomerase (D-glucuronate) (GUI1), EC 5.3.1.12
   D-Glucuronate <-> D-Fructuronate  (cytosol)
   Genes: WP_079701955.1

35. Mannonate oxidoreductase (MANAO), EC 1.1.1.57
   D-Mannonate + NAD+ <-> D-Fructuronate + H+ + NADH  (cytosol)

36. Glucuronate isomerase (D-galacturonate) (GUI2), EC 5.3.1.12
   D-Galacturonate <-> D-Tagaturonate  (cytosol)
   Genes: WP_079701955.1

37. Tagaturonate reductase (TAGURr), EC 1.1.1.58
   D-Altronate + NAD+ <-> H+ + NADH + D-Tagaturonate  (cytosol)

38. Hydroxypyruvate isomerase (HPYRI), EC 5.3.1.22
   Hydroxypyruvate <-> 2-Hydroxy-3-oxopropanoate  (cytosol)
   Genes: WP_079702357.1

39. Tartronate semialdehyde reductase (TRSARr), EC 1.1.1.60
   2-Hydroxy-3-oxopropanoate + H+ + NADH <-> (R)-Glycerate + NAD+  (cytosol)

40. Hydroxypyruvate reductase (NADH) (HPYRRx), EC 1.1.1.81
   H+ + Hydroxypyruvate + NADH -> (R)-Glycerate + NAD+  (cytosol)
   Genes: WP_079701306.1 or WP_079703164.1 or WP_079703320.1

41. Ketoinositol reductase (INOSR)
   Myo-Inositol + NADP+ <-> H+ + NADPH + 2-Inosose  (cytosol)
   Genes: WP_079700848.1 or WP_079704057.1

42. B-galactosidase (LACZ), EC 3.2.1.23
   H2O + Lactose -> D-Galactose + D-Glucose  (cytosol)
   Genes: WP_079701213.1

43. Maltodextrin glucosidase (maltoheptaose) (MLTG5), EC 3.2.1.20
   H2O + Maltoheptaose -> D-Glucose + Maltohexaose  (cytosol)
   Genes: WP_079702295.1 or WP_079703817.1

44. Maltodextrin glucosidase (maltohexaose) (MLTG4), EC 3.2.1.20
   H2O + Maltohexaose -> D-Glucose + Maltopentaose  (cytosol)
   Genes: WP_079702295.1 or WP_079703817.1

45. Maltodextrin glucosidase (maltopentaose) (MLTG3), EC 3.2.1.74
   H2O + Maltopentaose -> D-Glucose + Maltotetraose  (cytosol)
   Genes: WP_079702295.1 or WP_079703817.1

46. Maltodextrin glucosidase (maltotetraose) (MLTG2)
   H2O + Maltotetraose -> D-Glucose + Maltotriose  (cytosol)
   Genes: WP_079701366.1 or WP_079702295.1 or WP_079703817.1

47. Maltodextrin glucosidase (maltotriose) (MLTG1), EC 3.2.1.20
   H2O + Maltotriose -> D-Glucose + Maltose  (cytosol)
   Genes: WP_079701366.1 or WP_079702295.1 or WP_079703817.1

48. Methylmalonyl-CoA mutase (MMM2), EC 5.4.99.2
   Succinyl-CoA -> (R)-Methylmalonyl-CoA  (cytosol)
   Genes: WP_079701252.1 or (WP_079702887.1 and WP_079704137.1)

49. Methylmalonyl-CoA epimerase (MME), EC 5.1.99.1
   (R)-Methylmalonyl-CoA <-> (S)-Methylmalonyl-CoA  (cytosol)
   Genes: WP_079701870.1

50. D-mannonate hydrolyase (MNNH), EC 4.2.1.8
   D-Mannonate -> 2-Dehydro-3-deoxy-D-gluconate + H2O  (cytosol)
   Genes: WP_079701084.1

51. Phosphofructokinase (PFK_2), EC 2.7.1.56
   ATP + D-Tagatose 6-phosphate -> ADP + H+ + D-Tagatose 1,6-biphosphate  (cytosol)
   Genes: WP_079702978.1

52. Phosphomannomutase (PMANM), EC 5.4.2.8
   D-Mannose 1-phosphate <-> D-Mannose 6-phosphate  (cytosol)
   Genes: WP_079701598.1 or WP_079702336.1

53. Pyruvate synthase (POR3b)
   2-Oxobutanoate + CoA + Ferredoxin (oxidized form 4:2) <-> CO2 + H+ + Propanoyl-CoA + Ferredoxin (reduced form 4:2)  (cytosol)

54. 3-methyl-2-oxopentanoate dehydrogenase (ferredoxin) (VOR3b)
   (S)-3-Methyl-2-oxopentanoate + CoA + Ferredoxin (oxidized form 4:2) <-> CO2 + H+ + 2-Methylbutanoyl-CoA + Ferredoxin (reduced form 4:2)  (cytosol)

55. 2-methylcitrate synthase (MCITS), EC 2.3.3.5
   H2O + Oxaloacetate + Propanoyl-CoA -> 2-Methylcitrate + CoA + H+  (cytosol)

56. Propanal:ferredoxin oxidoreductase (PPAAFDOR)
   H2O + Propanal + Ferredoxin (oxidized form 4:2) -> 3 H+ + Propionate (n-C3:0) + Ferredoxin (reduced form 4:2)  (cytosol)

57. Acetate-CoA ligase (ADP-forming) (ACCOAL), EC 6.2.1.13
   ATP + CoA + Propionate (n-C3:0) -> ADP + Phosphate + Propanoyl-CoA  (cytosol)
   Genes: WP_079703651.1

58. Ribokinase (RBK), EC 2.7.1.15
   ATP + D-Ribose -> ADP + H+ + Alpha-D-Ribose 5-phosphate  (cytosol)

59. UDPglucose 4-epimerase (UDPG4E), EC 5.1.3.2
   UDPglucose <-> UDPgalactose  (cytosol)
   Genes: WP_079704053.1 or WP_079704086.1 or WP_079704088.1 or WP_079704141.1

60. Xylose isomerase (XYLI1), EC 5.3.1.5
   D-Xylose <-> D-Xylulose  (cytosol)
   Genes: WP_079702659.1

61. Xylulokinase (XYLK), EC 2.7.1.17
   ATP + D-Xylulose -> ADP + H+ + D-Xylulose 5-phosphate  (cytosol)
   Genes: WP_079702661.1

Genes: WP_079701402.1, WP_079703651.1, WP_079703342.1, WP_079701074.1, WP_079702802.1, WP_079703122.1, WP_079701922.1, WP_079702306.1, WP_079700609.1, WP_079701101.1, WP_079701618.1, WP_079701769.1, WP_079702082.1, WP_079702875.1, WP_079701124.1, WP_079701907.1, WP_079701125.1, WP_079702190.1, WP_079701075.1, WP_079703144.1, WP_079702900.1, WP_079701152.1, WP_079702658.1, WP_079703817.1, WP_079701942.1, WP_079703982.1, WP_079701955.1, WP_079702357.1, WP_079701306.1, WP_079703164.1, WP_079703320.1, WP_079700848.1, WP_079704057.1, WP_079701213.1, WP_079700657.1, WP_079703216.1, WP_079701366.1, WP_079702295.1, WP_079701870.1, WP_079701252.1, WP_079702887.1, WP_079704137.1, WP_079701084.1, WP_079702978.1, WP_079700730.1, WP_079701598.1, WP_079702336.1, WP_079701357.1, WP_079702301.1, WP_079704053.1, WP_079704086.1, WP_079704088.1, WP_079704141.1, WP_079702659.1, WP_079702661.1